Organism: Rattus norvegicus

Inferred computationally, by protein orthology, from the curated human pathway; names of forms and residue numbers follow that pathway's proteins.

Steps in order:

1. ANKLE2 is deacetylated by SIRT2
Ac-K302-ANKLE2 [endoplasmic reticulum membrane] + NAD [cytosol] + H2O [cytosol] => NAM [cytosol] + 2'-O-acetyl-ADP-ribose [cytosol] + ANKLE2 [endoplasmic reticulum membrane]
Enzyme or catalyst: SIRT2 [cytosol], NAD-dependent protein lysine deacetylase activity (EC 2.3.1.286)
Where:
  Ac-K302-ANKLE2: with N6-acetyl-L-lysine at 302
  NAM = nicotinamide
  2'-O-acetyl-ADP-ribose = 2''-O-acetyl-ADP-D-ribose
Evidence (PubMed): 27875273, 22770216
Leads to: step 5, step 2

2. ANKLE2 binds PP2A
PP2A (Aalpha:B55alpha:Calpha) [cytosol] + ANKLE2 [endoplasmic reticulum membrane] => ANKLE2:PP2A [endoplasmic reticulum membrane]
Where:
  PP2A (Aalpha:B55alpha:Calpha) = complex of PPP2CA, Ppp2r1a, Ppp2r2a
  ANKLE2:PP2A = complex of PP2A (Aalpha:B55alpha:Calpha), ANKLE2
Evidence (PubMed): 22770216
Leads to: step 3

3. PP2A dephosphorylates BANF1
p-T2,T3,S4-BANF1 + 6 H2O => BANF1 + 6 Pi
Takes place in: cytosol
Enzyme or catalyst: ANKLE2:PP2A [endoplasmic reticulum membrane], protein serine/threonine phosphatase activity (active unit: PP2A (Aalpha:B55alpha:Calpha)) (EC 3.1.3.16)
Where:
  p-T2,T3,S4-BANF1 = complex of 2 phospho-Banf1
  phospho-Banf1: with O-phospho-L-threonine at 2, O-phospho-L-threonine at 3, O-phospho-L-serine at 4
  BANF1 (as a complex) = complex of 2 BANF1
Evidence (PubMed): 22770216, 20711181
Leads to: step 4

4. BANF1 binds chromatin, EMD/TMPO/LEMD3/LEMD2 and lamins
EMD [nuclear envelope] + Chromatin [chromosome] + Lamin dimers [cytosol] + BANF1 [cytosol] => EMD/TMPO/LEMD3/LEMD2:Lamin filaments:BANF1:Chromatin [nuclear envelope]
Where:
  Chromatin = any of Sister Centromere, Sister Chromatid
  Lamin dimers = any of Lamin C dimer, Lamin A dimer, Lamin B1 dimer
  Lamin C dimer = complex of 2 LMNA-2
  Lamin A dimer = complex of 2 LMNA-1
  Lamin B1 dimer = complex of 2 LMNB1
  EMD/TMPO/LEMD3/LEMD2:Lamin filaments:BANF1:Chromatin = complex of EMD, Chromatin, Lamin filaments, BANF1
Evidence (PubMed): 27875273, 22770216, 19620630, 18628300

5. ANKLE2 binds VRK1,(VRK2)
VRK1,(VRK2) [cytosol] + ANKLE2 [endoplasmic reticulum membrane] => ANKLE2:VRK1/VRK2 [endoplasmic reticulum membrane]
Where:
  VRK1,(VRK2) = any of VRK1, VRK2-2
  ANKLE2:VRK1/VRK2 = complex of VRK1,(VRK2), ANKLE2
Evidence (PubMed): 22770216

6. CDK1 phosphorylates LBR
2 ATP [cytosol] + LBR [nuclear envelope] => phospho-Lbr [nuclear envelope] + 2 ADP [cytosol]
Enzyme or catalyst: CCNB1,CCNB2:p-T161-CDK1 [cytosol], cyclin-dependent protein serine/threonine kinase activity (EC 2.7.11.22)
Where:
  phospho-Lbr: with O-phospho-L-serine at 71, O-phospho-L-serine at 86
  CCNB1,CCNB2:p-T161-CDK1 = any of CCNB1:p-T161-CDK1, CCNB2:p-T161-CDK1
  CCNB1:p-T161-CDK1 = complex of p-T161-CDK1 (Cdk1), CCNB1
  p-T161-CDK1 (Cdk1): with O-phospho-L-threonine at 161
  CCNB2:p-T161-CDK1 = complex of p-T161-CDK1 (Cdk1), Homologues of CCNB2
  Homologues of CCNB2 = any of Ccnb2-ps2, CCNB2
Evidence (PubMed): 21795390
Leads to: step 7

7. LBR binds KPNB1
phospho-Lbr [nuclear envelope] + KPNB1 [cytosol] => p-S71,S86-LBR:KPNB1 [nuclear envelope]
Where:
  p-S71,S86-LBR:KPNB1 = complex of phospho-Lbr, KPNB1
Evidence (PubMed): 21795390, 20576617

Participating genes (17): Ankle2, Banf1, Ccnb1, Ccnb2, Ccnb2-ps2, Cdk1, Emd, Kpnb1, Lbr, Lmna, Lmnb1, Ppp2ca, Ppp2r1a, Ppp2r2a, Sirt2, Vrk1, Vrk2

Name of the pathway: Initiation of Nuclear Envelope (NE) Reformation
Reactome R-RNO-2995383

Part of: Nuclear Envelope (NE) Reassembly

Evidence (PubMed): 28841419, 23498932, 18628300